Organism: Oryza meridionalis
Source: OmeridionalisCyc enzyme list, placed on PMN pathways by enzyme name (computationally predicted pathway/genome database)

Reactions in order:
1. a plant soluble heteroglycan + maltose <=> a plant soluble heteroglycan + D-glucopyranose (EC 2.4.1.25)
   no enzyme is linked to this step in the database
2. D-glucopyranose + ATP => D-glucopyranose 6-phosphate + ADP + H+ (EC 2.7.1.1, 2.7.1.2)
   enzyme: hexokinase, encoded by OMERI05G21240, OMERI06G09100, OMERI07G05150, OMERI01G06040, OMERI01G27110, OMERI08G07530, OMERI01G40380, OMERI05G12740
3. D-glucopyranose 6-phosphate <=> α-D-glucopyranose 1-phosphate (EC 5.4.2.2)
   enzyme: phosphoglucomutase, encoded by OMERI06G16280, OMERI07G10090, OMERI03G28380, OMERI10G03690
4. a plant soluble heteroglycan + phosphate => a plant soluble heteroglycan + α-D-glucopyranose 1-phosphate (EC 2.4.1.1)
   no enzyme is linked to this step in the database
   follows step 1
5. α-D-glucopyranose 1-phosphate + UTP + H+ <=> UDP-α-D-glucose + diphosphate (EC 2.7.7.64, 2.7.7.9)
   no enzyme is linked to this step in the database
   follows step 3
6. α-D-glucose 6-phosphate <=> β-D-fructofuranose 6-phosphate (EC 5.3.1.9)
   enzyme: glucose-6-phosphate isomerase, encoded by OMERI06G11480, OMERI06G24040, OMERI03G33150, OMERI09G10340
   follows step 2
7. UDP-α-D-glucose + β-D-fructofuranose 6-phosphate => sucrose 6F-phosphate + UDP + H+ (EC 2.4.1.14)
   enzyme: sucrose phosphate synthase, encoded by OMERI02G07270, OMERI11G13850, OMERI06G22440, OMERI07G14250, OMERI08G08560, OMERI11G06490, OMERI11G06500
   follows step 5
8. sucrose 6F-phosphate + H2O => sucrose + phosphate (EC 3.1.3.24)
   enzyme: sucrose phosphate phosphatase, encoded by OMERI01G14680, OMERI05G02970, OMERI05G03430, OMERI02G04240

Genes (27): OMERI05G21240, OMERI06G09100, OMERI07G05150, OMERI01G06040, OMERI01G27110, OMERI08G07530, OMERI01G40380, OMERI05G12740, OMERI06G16280, OMERI07G10090, OMERI03G28380, OMERI10G03690, OMERI06G11480, OMERI06G24040, OMERI03G33150, OMERI09G10340, OMERI02G07270, OMERI11G13850, OMERI06G22440, OMERI07G14250, OMERI08G08560, OMERI11G06490, OMERI11G06500, OMERI01G14680, OMERI05G02970, OMERI05G03430, OMERI02G04240

The pathway described above is: sucrose biosynthesis II

Identifier: PWY-7238
Synonyms: sucrose biosynthesis II (from starch degradation intermediates); sucrose biosynthesis II (plant cytosol)
Pathway class: Sucrose Biosynthesis
Linked pathways: maltose -> TRANS-RXN-239 -> starch degradation II; D-glucopyranose -> starch degradation II -> glucose [in] => glucose [out]
Expected taxonomic range: Viridiplantae
Evidence in the reference record: experimental
References: PMID 16661543, 17080591, 20696445, 14996213, 23393426, 16640603, 16980562

Summary (from the reference record of this pathway):
General Background Sucrose is an important disaccharide in plants and plays a major role in moving carbon through the plant via the phloem from "source" tissues such as photosynthesizing leaves to "sink" tissues such as roots [PMID 23393426]. In the light, triose phosphate, the product of photosynthetic carbon fixation, is transported from the chloroplast into the cytoplasm where it is transformed to hexose phosphate by enzymes of the gluconeogenesis pathway. These hexoses are then used in sucrose biosynthesis. However, as shown in this pathway, sucrose is also produced from the degradation of starch reserves using maltose and β-D-glucopyranose exported from the chloroplast [PMID 23393426]. About This Pathway During starch breakdown in the chloroplast, maltose and β-D-glucopyranose are liberated through a cascade of different enzymatic reactions. maltose can then be transported to the cytosol via MEX1 while β-D-glucopyranose can be transported by pGlcT. In the cytosol, the maltose is used by DPE2 to attach glucosyl units to the poorly defined class of compounds referred to as Soluble HeteroGlycans (SHG). This liberates one glucose directly, but PHS2 can also liberate the deposited glucose from SHG in the form of α-D-glucopyranose 1-phosphate [PMID 16980562, 23393426, 16640603]. This can then be used in a series of reactions shared with the other sucrose biosynthesis pathway. Namely, α-D-glucopyranose 1-phosphate can be converted to UDP-α-D-glucose and then sucrose via a sucrose 6F-phosphate intermediate. Meanwhile, the β-D-glucopyranose derived from starch degradation can be converted to β-D-glucose 6-phosphate vias the activity of cytosolic hexokinase. This product can also then be funneled toward the production of α-D-glucopyranose 1-phosphate via the activity of a phosphoglucomutase. There is another enzyme that can form sucrose - EC 2.4.1.13, sucrose synthase. However, the name of this latter enzyme is misleading, since it has been shown that under most physiological conditions it catalyzes a sucrose cleavage reaction, and is thus involved in sucrose degradation (see sucrose degradation II (sucrose synthase)).
